N-acetylneuraminate degradation in Kandleria vitulina DSM 20405

Class: Amino-sugar metabolism. Proteins placed by automatic annotation (unreviewed entries).

Sub-pathway: D-fructose 6-phosphate from N-acetylneuraminate
Step 5 of 5: glucosamine-6-phosphate deaminase (EC 3.5.99.6). Genes: nagB (IV49_GL001683, A0A0R2HD12)
  alpha-D-glucosamine 6-phosphate + H2O = beta-D-fructose 6-phosphate + NH4(+) [RHEA:12172]
